L-phenylalanine biosynthesis in Streptomyces hoynatensis

Class: Amino-acid biosynthesis. Proteins placed by automatic annotation (unreviewed entries).

Sub-pathway: phenylpyruvate from prephenate
Step 1 of 1: prephenate dehydratase (EC 4.2.1.51). Genes: pheA (D7294_25870, A0A3A9YPQ2)
  prephenate + H(+) = 3-phenylpyruvate + CO2 + H2O [RHEA:21648]
